MapMan bin: RNA processing > pre-mRNA splicing > U2-type-intron-specific major spliceosome > U5 small nuclear ribonucleoprotein particle (snRNP) > protein factor (PRPF8/SUS2)
Species: Actinidia chinensis
Database: MapMan bin assignment (PLAZA 5.0)
Identifier: 16.2.1.4.4
Parent bin: RNA processing > pre-mRNA splicing > U2-type-intron-specific major spliceosome > U5 small nuclear ribonucleoprotein particle (snRNP)

Genes assigned to this bin (1):
- Actinidia15757
